Glycolysis in Croceibacterium xixiisoli

Class: Carbohydrate degradation. Proteins placed by automatic annotation (unreviewed entries).

Sub-pathway: D-glyceraldehyde 3-phosphate and glycerone phosphate from D-glucose
Step 2 of 4: glucose-6-phosphate isomerase (EC 5.3.1.9). Genes: pgi (GRI97_11540, A0A6I4TWY8)
  alpha-D-glucose 6-phosphate = beta-D-fructose 6-phosphate [RHEA:11816]

Sub-pathway: D-glyceraldehyde 3-phosphate from glycerone phosphate
Step 1 of 1: triose-phosphate isomerase (EC 5.3.1.1). Genes: tpiA (GRI97_13070, A0A6I4TXN3)
  D-glyceraldehyde 3-phosphate = dihydroxyacetone phosphate [RHEA:18585]

Sub-pathway: pyruvate from D-glyceraldehyde 3-phosphate
Step 2 of 5: phosphoglycerate kinase (EC 2.7.2.3). Genes: pgk (GRI97_12465, A0A6I4TX37)
  (2R)-3-phosphoglycerate + ATP = (2R)-3-phospho-glyceroyl phosphate + ADP [RHEA:14801]
Step 3 of 5: phosphoglycerate mutase (2,3-diphosphoglycerate-dependent) (EC 5.4.2.11); phosphoglycerate mutase (2,3-diphosphoglycerate-independent) (EC 5.4.2.12). Genes: gpmA (GRI97_13890, A0A6I4TXV3)
  (2R)-2-phosphoglycerate = (2R)-3-phosphoglycerate [RHEA:15901]
Step 4 of 5: phosphopyruvate hydratase (EC 4.2.1.11). Genes: eno (GRI97_17890, A0A6I4U2L2)
  (2R)-2-phosphoglycerate = phosphoenolpyruvate + H2O [RHEA:10164]
Step 5 of 5: pyruvate kinase (EC 2.7.1.40). Genes: pyk (GRI97_01930, A0A6I4TPL3)
  pyruvate + ATP = phosphoenolpyruvate + ADP + H(+) [RHEA:18157]
